# Xylene degradation - Anoxybacillus gonensis
KEGG pathway agn00622
Organism: Anoxybacillus gonensis (Prokaryotes > Bacteria > Bacilli > Anoxybacillus)
Derived from the reference map by orthology, which does not show that the pathway is active here.
Only part of this genome's gene assignments is listed here.
Class: Metabolism > Xenobiotics biodegradation and metabolism

Reactions
* 2-Hydroxy-5-methyl-cis,cis-muconate <=> 2-Oxo-5-methyl-cis-muconate (R05389, EC 5.3.2.6). Catalysed by 4-oxalocrotonate tautomerase: AFK25_14075.
